# Staphylococcus lutrae ATCC 700373

Carbohydrate-active enzymes of this genome, by CAZy family (locus or protein name [GenBank protein]).
Taxonomy ID: 155085
Lineage: cellular organisms; Bacteria; Bacillati; Bacillota; Bacilli; Caryophanales; Staphylococcaceae; Staphylococcus
Glycoside Hydrolases (GH) in 12 proteins; GlycosylTransferases (GT) in 21 proteins; Carbohydrate Esterases (CE) in 1 proteins; Carbohydrate-Binding Modules (CBM) in 3 proteins

GH1 (1): B5P37_02950 [ARJ50340.1]
GH2 (1): B5P37_04890 [ARJ50701.1]
GH13 (1): B5P37_06655 [ARJ51021.1]
GH29 (1): B5P37_04360 [ARJ50603.1]
GH32 (1): B5P37_02220 [ARJ50218.1]
GH33 (1): B5P37_01880 [ARJ50156.1]
GH73 (4): B5P37_01145 [ARJ50058.1]; B5P37_03625 [ARJ50462.1]; B5P37_09270 [ARJ51484.1]; B5P37_04630 [ARJ50652.1]
GH101 (1): B5P37_05525 [ARJ50816.1]
GHnc (1): B5P37_04420 [ARJ50614.1]
GT2 (3): B5P37_07925 [ARJ51240.1]; B5P37_04585 [ARJ50644.1]; B5P37_09315 [ARJ51492.1]
GT4 (8): B5P37_03920 [ARJ50517.1]; B5P37_04575 [ARJ50642.1]; B5P37_09345 [ARJ51498.1]; B5P37_05175 [ARJ50753.1]; B5P37_04910 [ARJ50704.1]; B5P37_09320 [ARJ51493.1]; B5P37_09305 [ARJ51490.1]; B5P37_11355 [ARJ51872.1]
GT8 (1): B5P37_05170 [ARJ50752.1]
GT26 (1): B5P37_07640 [ARJ51187.1]
GT28 (2): B5P37_09080 [ARJ51452.1]; B5P37_11195 [ARJ51843.1]
GT51 (3): B5P37_11315 [ARJ51864.1]; B5P37_00940 [ARJ50018.1]; B5P37_01795 [ARJ50141.1]
GT119 (2): B5P37_02415 [ARJ50248.1]; B5P37_09630 [ARJ51552.1]
GTnc (1): B5P37_07895 [ARJ51234.1]
CE9 (1): B5P37_05475 [ARJ50807.1]
CBM50 (1): B5P37_11475 [ARJ51893.1]
CBM50+CBM50 (1): B5P37_07760 [ARJ51211.1]
CBM50+CBM50+CBM50 (1): B5P37_06605 [ARJ51013.1]